AMP biosynthesis via salvage pathway in Fusarium fujikuroi IMI 58289

Class: Purine metabolism. Proteins placed by automatic annotation (unreviewed entries).

Sub-pathway: AMP from adenine
Step 1 of 1: adenine phosphoribosyltransferase (EC 2.4.2.7). Genes: FFUJ_00515 (S0DNA3)
  AMP + diphosphate = 5-phospho-alpha-D-ribose 1-diphosphate + adenine [RHEA:16609]

Sub-pathway: AMP from adenosine
Step 1 of 1: adenosine kinase (EC 2.7.1.20). Genes: FFUJ_02932 (S0DU10)
  adenosine + ATP = AMP + ADP + H(+) [RHEA:20824]
